L-proline biosynthesis in Hydrogenovibrio marinus

Class: Amino-acid biosynthesis. Proteins placed by automatic annotation (unreviewed entries).

Sub-pathway: L-glutamate 5-semialdehyde from L-glutamate
Step 1 of 2: glutamate 5-kinase (EC 2.7.2.11). Genes: proB (EI16_05430, A0A066ZPL5)
  L-glutamate + ATP = L-glutamyl 5-phosphate + ADP [RHEA:14877]
Step 2 of 2: glutamate-5-semialdehyde dehydrogenase (EC 1.2.1.41). Genes: proA (EI16_09505, A0A066ZRQ0)
  L-glutamate 5-semialdehyde + phosphate + NADP(+) = L-glutamyl 5-phosphate + NADPH + H(+) [RHEA:19541]

Sub-pathway: L-proline from L-glutamate 5-semialdehyde
Step 1 of 1: pyrroline-5-carboxylate reductase (EC 1.5.1.2). Genes: proC (EI16_05180, A0A066ZQF0)
  L-proline + NADP(+) = (S)-1-pyrroline-5-carboxylate + NADPH + 2 H(+) [RHEA:14109]
  L-proline + NAD(+) = (S)-1-pyrroline-5-carboxylate + NADH + 2 H(+) [RHEA:14105]
